Thhalv10022066m.g targets
Eutrema salsugineum, PlantRegMap

Method: promoter motif matches that lie in conserved elements or pass the FunTFBS conservation filter

Targets with a functional binding site (FunTFBS) (63):
Thhalv10000274m.g, Thhalv10000588m.g, Thhalv10001404m.g, Thhalv10001804m.g, Thhalv10001960m.g, Thhalv10002505m.g, Thhalv10002557m.g, Thhalv10002901m.g, Thhalv10003586m.g, Thhalv10004400m.g, Thhalv10004626m.g, Thhalv10004875m.g, Thhalv10004970m.g, Thhalv10005107m.g, Thhalv10005436m.g, Thhalv10005854m.g, Thhalv10007146m.g, Thhalv10007380m.g, Thhalv10007666m.g, Thhalv10007893m.g, Thhalv10008219m.g, Thhalv10008308m.g, Thhalv10008336m.g, Thhalv10010105m.g, Thhalv10010519m.g,
Thhalv10010558m.g, Thhalv10010658m.g, Thhalv10011267m.g, Thhalv10011357m.g, Thhalv10011486m.g, Thhalv10011642m.g, Thhalv10014528m.g, Thhalv10014920m.g, Thhalv10016085m.g, Thhalv10016219m.g, Thhalv10016774m.g, Thhalv10017042m.g, Thhalv10017295m.g, Thhalv10017364m.g, Thhalv10018408m.g, Thhalv10019761m.g, Thhalv10020322m.g, Thhalv10020623m.g, Thhalv10021362m.g, Thhalv10021595m.g, Thhalv10021698m.g, Thhalv10022019m.g, Thhalv10022462m.g, Thhalv10023422m.g, Thhalv10023644m.g,
Thhalv10024337m.g, Thhalv10024384m.g, Thhalv10024900m.g, Thhalv10024982m.g, Thhalv10025861m.g, Thhalv10025951m.g, Thhalv10026334m.g, Thhalv10026634m.g, Thhalv10026712m.g, Thhalv10026760m.g, Thhalv10027975m.g, Thhalv10028731m.g, Thhalv10029081m.g

Targets with a motif in a conserved element (182):
Thhalv10001488m.g, Thhalv10020352m.g, Thhalv10020817m.g, Thhalv10013125m.g, Thhalv10007711m.g, Thhalv10004174m.g, Thhalv10011318m.g, Thhalv10015926m.g, Thhalv10005118m.g, Thhalv10014705m.g, Thhalv10003828m.g, Thhalv10024584m.g, Thhalv10013810m.g, Thhalv10016406m.g, Thhalv10009534m.g, Thhalv10014675m.g, Thhalv10011497m.g, Thhalv10013054m.g, Thhalv10013319m.g, Thhalv10001514m.g, Thhalv10019478m.g, Thhalv10028083m.g, Thhalv10008122m.g, Thhalv10018589m.g, Thhalv10011116m.g,
Thhalv10021768m.g, Thhalv10025259m.g, Thhalv10013948m.g, Thhalv10015958m.g, Thhalv10016636m.g, Thhalv10025501m.g, Thhalv10016545m.g, Thhalv10012769m.g, Thhalv10006234m.g, Thhalv10010428m.g, Thhalv10014918m.g, Thhalv10025387m.g, Thhalv10001367m.g, Thhalv10020270m.g, Thhalv10010934m.g, Thhalv10004426m.g, Thhalv10019816m.g, Thhalv10006222m.g, Thhalv10003405m.g, Thhalv10005773m.g, Thhalv10011071m.g, Thhalv10024459m.g, Thhalv10004927m.g, Thhalv10001639m.g, Thhalv10024788m.g,
Thhalv10019142m.g, Thhalv10022278m.g, Thhalv10000461m.g, Thhalv10006125m.g, Thhalv10009953m.g, Thhalv10001784m.g, Thhalv10006023m.g, Thhalv10011771m.g, Thhalv10021842m.g, Thhalv10014203m.g, Thhalv10016163m.g, Thhalv10020306m.g, Thhalv10027620m.g, Thhalv10009770m.g, Thhalv10026028m.g, Thhalv10016538m.g, Thhalv10020787m.g, Thhalv10008519m.g, Thhalv10026864m.g, Thhalv10029422m.g, Thhalv10019171m.g, Thhalv10005105m.g, Thhalv10016134m.g, Thhalv10027518m.g, Thhalv10023617m.g,
Thhalv10012251m.g, Thhalv10007399m.g, Thhalv10008055m.g, Thhalv10023576m.g, Thhalv10001951m.g, Thhalv10010329m.g, Thhalv10008458m.g, Thhalv10002651m.g, Thhalv10017486m.g, Thhalv10018983m.g, Thhalv10008603m.g, Thhalv10008131m.g, Thhalv10026595m.g, Thhalv10023602m.g, Thhalv10008366m.g, Thhalv10026962m.g, Thhalv10021067m.g, Thhalv10014523m.g, Thhalv10014493m.g, Thhalv10005749m.g, Thhalv10010153m.g, Thhalv10001410m.g, Thhalv10018331m.g, Thhalv10012490m.g, Thhalv10003028m.g,
Thhalv10008186m.g, Thhalv10005088m.g, Thhalv10007603m.g, Thhalv10017027m.g, Thhalv10006254m.g, Thhalv10007694m.g, Thhalv10020814m.g, Thhalv10007407m.g, Thhalv10017161m.g, Thhalv10007301m.g, Thhalv10001020m.g, Thhalv10023031m.g, Thhalv10016224m.g, Thhalv10015675m.g, Thhalv10021756m.g, Thhalv10019363m.g, Thhalv10016966m.g, Thhalv10003730m.g, Thhalv10019032m.g, Thhalv10007900m.g, Thhalv10026254m.g, Thhalv10007319m.g, Thhalv10009929m.g, Thhalv10009332m.g, Thhalv10016112m.g,
Thhalv10013201m.g, Thhalv10028557m.g, Thhalv10002166m.g, Thhalv10025855m.g, Thhalv10005794m.g, Thhalv10013578m.g, Thhalv10011811m.g, Thhalv10013917m.g, Thhalv10006866m.g, Thhalv10011437m.g, Thhalv10014348m.g, Thhalv10020761m.g, Thhalv10017407m.g, Thhalv10004511m.g, Thhalv10027064m.g, Thhalv10020353m.g, Thhalv10007460m.g, Thhalv10014478m.g, Thhalv10027662m.g, Thhalv10001381m.g, Thhalv10013575m.g, Thhalv10026038m.g, Thhalv10025409m.g, Thhalv10013003m.g, Thhalv10007870m.g,
Thhalv10015532m.g, Thhalv10019648m.g, Thhalv10013720m.g, Thhalv10024923m.g, Thhalv10003657m.g, Thhalv10013741m.g, Thhalv10014945m.g, Thhalv10027228m.g, Thhalv10000054m.g, Thhalv10003745m.g, Thhalv10004561m.g, Thhalv10013651m.g, Thhalv10013133m.g, Thhalv10018813m.g, Thhalv10005903m.g, Thhalv10029349m.g, Thhalv10028841m.g, Thhalv10025565m.g, Thhalv10016084m.g, Thhalv10010679m.g, Thhalv10025102m.g, Thhalv10008111m.g, Thhalv10006792m.g, Thhalv10017158m.g, Thhalv10023259m.g,
Thhalv10019619m.g, Thhalv10014118m.g, Thhalv10016449m.g, Thhalv10012614m.g, Thhalv10010059m.g, Thhalv10024546m.g, Thhalv10017361m.g
